Pathway: Arginine and proline metabolism - Myxococcus sp. MxC21-1
KEGG pathway myx00330
Organism: Myxococcus sp. MxC21-1 (Prokaryotes > Bacteria > Myxococcota > Myxococcus)
Derived from the reference map by orthology, which does not show that the pathway is active here.
Class: Metabolism > Amino acid metabolism

Polyamine biosynthesis, arginine => agmatine => putrescine => spermidine (module M00133, complete in this genome):
(1) L-Arginine => Agmatine. L-Arginine <=> Agmatine + CO2 (R00566, EC 4.1.1.19). Catalysed by arginine decarboxylase: speA (QEG98_14590).
(2) Agmatine => Putrescine. Agmatine + H2O <=> Putrescine + Urea (R01157, EC 3.5.3.11). Catalysed by agmatinase: QEG98_23840.
(3) New starting compound: S-Adenosyl-L-methionine => S-Adenosylmethioninamine. S-Adenosyl-L-methionine + H+ <=> S-Adenosylmethioninamine + CO2 (R00178, EC 4.1.1.50). Catalysed by S-adenosylmethionine decarboxylase: QEG98_06805.
(4) S-Adenosylmethioninamine + Putrescine => Spermidine. S-Adenosylmethioninamine + Putrescine <=> 5'-Methylthioadenosine + Spermidine (R01920, EC 2.5.1.16). Catalysed by spermidine synthase: QEG98_06825, QEG98_30080, QEG98_34935.

Proline degradation, proline => glutamate (module M00970, complete in this genome):
(1) L-Proline => (S)-1-Pyrroline-5-carboxylate. L-Proline + Quinone <=> (S)-1-Pyrroline-5-carboxylate + Hydroquinone (R01253, EC 1.5.5.2). Catalysed by proline dehydrogenase: QEG98_41425.
(2) (S)-1-Pyrroline-5-carboxylate <=> L-Glutamate 5-semialdehyde. L-Glutamate 5-semialdehyde <=> (S)-1-Pyrroline-5-carboxylate + H2O (R03314). Non-enzymatic.
(3) L-Glutamate 5-semialdehyde => L-Glutamate. L-Glutamate 5-semialdehyde + NADP+ + H2O <=> L-Glutamate + NADPH + H+ (R13148, EC 1.2.1.88). Catalysed by 1-pyrroline-5-carboxylate dehydrogenase: pruA (QEG98_32380).

Further reactions:
* L-Arginine => N2-Succinyl-L-arginine. Succinyl-CoA + L-Arginine <=> CoA + N2-Succinyl-L-arginine (R00832, EC 2.3.1.109). Catalysed by arginine N-succinyltransferase: QEG98_36010.
* N2-Succinyl-L-arginine => N2-Succinyl-L-ornithine. N2-Succinyl-L-arginine + 2 H2O <=> N2-Succinyl-L-ornithine + CO2 + 2 Ammonia (R04189, EC 3.5.3.23). Catalysed by succinylarginine dihydrolase: astB (QEG98_06090).
* N4-Acetylaminobutanal => 4-Acetamidobutanoate. N4-Acetylaminobutanal + NAD+ + H2O <=> 4-Acetamidobutanoate + NADH + H+ (R05050, EC 1.2.1.3). Catalysed by aldehyde dehydrogenase (NAD+): QEG98_03660, QEG98_03665, QEG98_39125.
* L-Glutamate => L-Glutamyl 5-phosphate. ATP + L-Glutamate <=> ADP + L-Glutamyl 5-phosphate (R00239, EC 2.7.2.11). Catalysed by glutamate 5-kinase: proB (QEG98_07530).
* L-Ornithine <=> L-Glutamate 5-semialdehyde. L-Ornithine + 2-Oxoglutarate <=> L-Glutamate 5-semialdehyde + L-Glutamate (R00667, EC 2.6.1.13). Catalysed by ornithine--oxo-acid transaminase: rocD (QEG98_41255).
* L-Arginine => L-Ornithine. L-Arginine + 2 H2O <=> L-Ornithine + CO2 + 2 Ammonia (R13308, EC 3.5.3.27). Catalysed by arginine dihydrolase: QEG98_38555.
* L-Arginine => L-Arginine phosphate. ATP + L-Arginine <=> ADP + L-Arginine phosphate (R00554, EC 2.7.3.3). Catalysed by arginine kinase: QEG98_11870.
* 4-Guanidinobutanamide => 4-Guanidinobutanoate. 4-Guanidinobutanamide + H2O <=> 4-Guanidinobutanoate + Ammonia (R03180, EC 3.5.1.4). Catalysed by amidase: QEG98_19110, QEG98_35595.
* 4-Aminobutyraldehyde => 4-Aminobutanoate. 4-Aminobutyraldehyde + NADP+ + H2O <=> 4-Aminobutanoate + NADPH + H+ (R01986, EC 1.2.1.3). Catalysed by aldehyde dehydrogenase (NAD+): QEG98_03660, QEG98_03665, QEG98_39125.
* 4-Aminobutyraldehyde => 4-Aminobutanoate. 4-Aminobutyraldehyde + NAD+ + H2O <=> 4-Aminobutanoate + NADH + H+ (R02549, EC 1.2.1.3). Catalysed by aldehyde dehydrogenase (NAD+): QEG98_03660, QEG98_03665, QEG98_39125.
* L-Glutamate 5-semialdehyde => L-Glutamate. L-Glutamate 5-semialdehyde + NAD+ + H2O <=> L-Glutamate + NADH + H+ (R00245, EC 1.2.1.88). Catalysed by 1-pyrroline-5-carboxylate dehydrogenase: pruA.
* (S)-1-Pyrroline-5-carboxylate => L-Glutamate. (S)-1-Pyrroline-5-carboxylate + NAD+ + 2 H2O <=> L-Glutamate + NADH + H+ (R00707, EC 1.2.1.88). Catalysed by 1-pyrroline-5-carboxylate dehydrogenase: pruA.
* L-4-Hydroxyglutamate semialdehyde => L-erythro-4-Hydroxyglutamate. L-erythro-4-Hydroxyglutamate + NADH + H+ <=> L-4-Hydroxyglutamate semialdehyde + NAD+ + H2O (R05051, EC 1.2.1.88). Catalysed by 1-pyrroline-5-carboxylate dehydrogenase: pruA.
* L-erythro-4-Hydroxyglutamate => (4R)-4-Hydroxy-2-oxoglutarate. L-erythro-4-Hydroxyglutamate + 2-Oxoglutarate <=> (4R)-4-Hydroxy-2-oxoglutarate + L-Glutamate (R05052, EC 2.6.1.1). Catalysed by aspartate aminotransferase: QEG98_03145, QEG98_08765, QEG98_18145.
* L-1-Pyrroline-3-hydroxy-5-carboxylate => L-erythro-4-Hydroxyglutamate. L-1-Pyrroline-3-hydroxy-5-carboxylate + NAD+ + 2 H2O <=> L-erythro-4-Hydroxyglutamate + NADH + H+ (R04444, EC 1.2.1.88). Catalysed by 1-pyrroline-5-carboxylate dehydrogenase: pruA.
* L-1-Pyrroline-3-hydroxy-5-carboxylate => L-erythro-4-Hydroxyglutamate. L-1-Pyrroline-3-hydroxy-5-carboxylate + NADP+ + 2 H2O <=> L-erythro-4-Hydroxyglutamate + NADPH + H+ (R04445, EC 1.2.1.88). Catalysed by 1-pyrroline-5-carboxylate dehydrogenase: pruA.
* Peptide => L-Proline. Peptide + H2O <=> L-Proline + Peptide (R00135, EC 3.4.11.5). Catalysed by proline iminopeptidase: pip (QEG98_33005).

Other genes on the map:
* QEG98_02590: hypothetical protein [K28013; EC 4.3.1.12]

Modules complete in this genome:
* Polyamine biosynthesis, arginine => agmatine => putrescine => spermidine (M00133)
* Proline degradation, proline => glutamate (M00970)
